Receptor: PTPRG
Organism: Ovis aries

Ligands in cell-cell communication lists:
- CNTN3: listed by ConnectomeDB2025; inferred from the human pair; PMID 20133774
- CNTN4: listed by ConnectomeDB2025; inferred from the human pair; PMID 20133774
- CNTN5: listed by ConnectomeDB2025; inferred from the human pair; PMID 20133774
- CNTN6: listed by ConnectomeDB2025; inferred from the human pair; PMID 20133774